Organism: Microchloropsis gaditana. Proteins placed by automatic annotation (unreviewed entries).

Other members. Genes: Naga_100527g2 (W7TGE0), Naga_100022g30 (W7UAD3)

Pathway: FMN biosynthesis (cofactor biosynthesis) in Microchloropsis gaditana.
